A KEGG organism pathway
Organism: Rugosibacter aromaticivorans (Prokaryotes > Bacteria > Betaproteobacteria > Rugosibacter)
Genes are placed on KEGG's reference pathway by orthology. The organism may not use every step.

Reaction sequence 1 (genes listed for only part of it):
Step 1: D-Erythrose 4-phosphate <=> 4-Phospho-D-erythronate. Reaction R01825. No gene is listed for this step.
Step 2: 4-Phospho-D-erythronate <=> 2-Oxo-3-hydroxy-4-phosphobutanoate. Reaction R04210. No gene is listed for this step.
Step 3: 2-Oxo-3-hydroxy-4-phosphobutanoate <=> O-Phospho-4-hydroxy-L-threonine. O-Phospho-4-hydroxy-L-threonine + 2-Oxoglutarate <=> 2-Oxo-3-hydroxy-4-phosphobutanoate + L-Glutamate (R05085, EC 2.6.1.52). Catalysed by phosphoserine aminotransferase: PG1C_08705.
Step 4: O-Phospho-4-hydroxy-L-threonine => 2-Amino-3-oxo-4-phosphonooxybutyrate. O-Phospho-4-hydroxy-L-threonine + NAD+ <=> 2-Amino-3-oxo-4-phosphonooxybutyrate + NADH + H+ (R05681, EC 1.1.1.262). Catalysed by 4-hydroxythreonine-4-phosphate dehydrogenase: PG1C_02145.
Step 5: 2-Amino-3-oxo-4-phosphonooxybutyrate => 3-Amino-2-oxopropyl phosphate. 2-Amino-3-oxo-4-phosphonooxybutyrate <=> 3-Amino-2-oxopropyl phosphate + CO2 (R07406, EC 1.1.1.262). Catalysed by 4-hydroxythreonine-4-phosphate dehydrogenase: PG1C_02145.
Step 6: 3-Amino-2-oxopropyl phosphate => Pyridoxine phosphate. 3-Amino-2-oxopropyl phosphate + 1-Deoxy-D-xylulose 5-phosphate <=> Pyridoxine phosphate + Orthophosphate + 2 H2O (R05838, EC 2.6.99.2). Catalysed by pyridoxine 5-phosphate synthase: PG1C_07605.
Step 7: Pyridoxine phosphate => Pyridoxal phosphate. Reaction R00278. No gene is listed for this step.

Further reactions:
  O-Phospho-4-hydroxy-L-threonine => 4-Hydroxy-L-threonine. O-Phospho-4-hydroxy-L-threonine + H2O <=> 4-Hydroxy-L-threonine + Orthophosphate (R05086, EC 4.2.3.1). Catalysed by threonine synthase: PG1C_11855.

This pathway is Vitamin B6 metabolism - Rugosibacter aromaticivorans.
KEGG pathway rbu00750
Class: Metabolism > Metabolism of cofactors and vitamins
